Transport, extracellular in Mycoplasma imitans ATCC 51306
Subsystem of EMBL GEMs Mycoplasma imitans ATCC 51306, a genome-scale metabolic model of Mycoplasma imitans ATCC 51306. It holds 22 reactions and 3 genes.
The model file names no subsystems; reactions are grouped by the subsystem or pathway that their identifiers have in BiGG, VMH, KEGG or MetaCyc, so a group may be only a fragment of its pathway.

reaction | equation | compartment | EC | gene rule | PMID
Acetoacetate transport via proton symport | Acetoacetate [extracellular space] + H+ [extracellular space] <-> Acetoacetate [cytosol] + H+ [cytosol] | several | - | - | -
Acetaldehyde reversible transport | Acetaldehyde [extracellular space] <-> Acetaldehyde [cytosol] | several | - | none (spontaneous) | -
ARGtiDF | L-Arginine [extracellular space] <-> L-Arginine [cytosol] | several | - | - | -
Butyrate transport via proton symport, reversible | Butyrate (n-C4:0) [extracellular space] + H+ [extracellular space] <-> Butyrate (n-C4:0) [cytosol] + H+ [cytosol] | several | - | - | -
Benzoate transport (diffusion) | Benzoate [extracellular space] <-> Benzoate [cytosol] | several | - | none (spontaneous) | -
CO2 transporter via diffusion | CO2 [extracellular space] <-> CO2 [cytosol] | several | - | none (spontaneous) | -
Deoxycytidine transport in via proton symport | Deoxycytidine [extracellular space] + H+ [extracellular space] -> Deoxycytidine [cytosol] + H+ [cytosol] | several | - | - | -
D glucosamine 6 phosphate reversible uniport | D-Glucosamine 6-phosphate [extracellular space] <-> D-Glucosamine 6-phosphate [cytosol] | several | - | - | -
Glycolate transport via proton symport, reversible | Glycolate [extracellular space] + H+ [extracellular space] <-> Glycolate [cytosol] + H+ [cytosol] | several | - | - | -
Glycerol transport via channel | Glycerol [cytosol] <-> Glycerol [extracellular space] | several | - | - | -
H2O transport via diffusion | H2O [extracellular space] <-> H2O [cytosol] | several | - | none (spontaneous) | -
H2St | Hydrogen sulfide [extracellular space] <-> Hydrogen sulfide [cytosol] | several | - | none (spontaneous) | -
Hypoxanthine transport | Hypoxanthine [extracellular space] <-> Hypoxanthine [cytosol] | several | - | - | -
Potassium reversible transport  via proton symport | H+ [extracellular space] + Potassium [extracellular space] -> H+ [cytosol] + Potassium [cytosol] | several | - | WP_027122019.1 and WP_027122058.1 | -
LYStiDF | L-Lysine [extracellular space] <-> L-Lysine [cytosol] | several | - | - | -
Maltotetraose transport via ABC system | ATP [cytosol] + H2O [cytosol] + Maltotetraose [extracellular space] -> ADP [cytosol] + H+ [cytosol] + Maltotetraose [cytosol] + Phosphate [cytosol] | several | 3.6.3 | - | -
Nicotinic acid transport | Nicotinate [extracellular space] -> Nicotinate [cytosol] | several | - | - | -
Nicotinamide acid uptake | Nicotinamide [extracellular space] -> Nicotinamide [cytosol] | several | - | - | -
Ammonia reversible transport | Ammonium [extracellular space] <-> Ammonium [cytosol] | several | - | none (spontaneous) | -
O2 transport  diffusion | O2 [extracellular space] <-> O2 [cytosol] | several | - | none (spontaneous) | -
Putrescine/ornithine antiporter | Ornithine [cytosol] + Putrescine [extracellular space] <-> Putrescine [cytosol] + Ornithine [extracellular space] | several | - | WP_027121836.1 | -
Uridine transport in via proton symport | H+ [extracellular space] + Uridine [extracellular space] -> H+ [cytosol] + Uridine [cytosol] | several | - | - | -